Organism: Tessaracoccus rhinocerotis. Proteins placed by automatic annotation (unreviewed entries).

Member: molybdopterin molybdotransferase (EC 2.10.1.1). Genes: FOJ82_13555 (A0A553JWT6), FOJ82_04130 (A0A553K5T4)
  adenylyl-molybdopterin + molybdate = Mo-molybdopterin + AMP + H(+) [RHEA:35047]
Member: GTP 3',8-cyclase (EC 4.1.99.22). Genes: moaA (FOJ82_13620, A0A553JWU6)
  GTP + AH2 + S-adenosyl-L-methionine = (8S)-3',8-cyclo-7,8-dihydroguanosine 5'-triphosphate + 5'-deoxyadenosine + L-methionine + A + H(+) [RHEA:49576]
Other members. Genes: moaC (FOJ82_13550, A0A553JWR8)

Pathway: molybdopterin biosynthesis (cofactor biosynthesis) in Tessaracoccus rhinocerotis.
